Monoterpenoid biosynthesis in Arabidopsis thaliana
Subsystem of Path2Models BMID000000140799, a genome-scale metabolic model of Arabidopsis thaliana. It holds 5 reactions and 5 genes.
The model assigns no subsystems; reactions are grouped by the KEGG pathway of their KEGG reaction, so a group may be only a fragment of its pathway. Arrows are two-way because the pipeline did not curate directions.

reaction | equation | compartment | EC | gene rule | PMID
MNXR56545_i: geranyldiphosphate diphosphate-lyase (myrcene-forming) | Geranyl diphosphate ⇌ diphosphate(3-) + myrcene | intracellular | 4.2.3.15 | TPS10 [AT2G24210] or AT3G25810 | -
MNXR57240_i: geranyl-diphosphate diphosphate-lyase [(3S)-linalool-forming] | Geranyl diphosphate + H2O ⇌ diphosphate(3-) + (S)-linalool | intracellular | 4.2.3.-, 4.2.3.25 | TPS14 [AT1G61680] | -
MNXR7096_i: (+)-neomenthol:NADP+ oxidoreductase | H(+) + (2S,5R)-menthone + NADPH ⇌ (+)-neomenthol + NADP(+) | intracellular | 1.1.1.208 | SDR1 [AT3G61220] | -
MNXR60117_i: R06421 | Geranyl diphosphate ⇌ (S)-alpha-terpineol | intracellular | 4.2.3.108 | TPS-CIN [AT3G25820] or TPS-CIN [AT3G25830] | -
MNXR16617_i: R06422 | (S)-alpha-terpineol ⇌ 1,8-cineole | intracellular | 4.2.3.108 | TPS-CIN [AT3G25820] or TPS-CIN [AT3G25830] | -